Fucose and Rhamnose Degradation (SMP0407316, PW419215)

Organism: Acinetobacter johnsonii SH046
Category: Metabolite Pathway / Metabolic
Propagated by homology from SMP0000846

Description
In E. coli, L-fucose and L-rhamnose are metabolized through parallel pathways. The pathways converge after their corresponding aldolase reactions yielding the same products: lactaldehye. Proton symporter can facilitate the import of alpha-L-rhamnopyranose, methylpentose and beta-L-rhamnopyranose into cell for further metabolism, which allow E.coli to grow with carbon and energy. For alpha-L-rhamnopyranose, it is isomerized by a l-rhamnose mutarotase resulting in a beta-L-rhamnopyranose which is then isomerized into a keto-L-rhamnulose by a l-rhamnose isomerase. The keto-L-rhamnulose spontaneously changes into a L-rhamnulofuranose which is phosphorylated by a rhamnulokinase resulting in a L-rhamnulose 1-phosphate. This compound reacts with a rhamnulose-1-phosphate aldolase resulting in a dihydroxyacetone phosphate and a lactaldehyde. For beta-L-rhamnopyranose, it is isomerized by a L-fucose mutarotase resulting in a alpha-L-fucopyranose. This compound is then isomerized by an L-fucose isomerase resulting in a L-fuculose which in turn gets phosphorylated into an L-fuculose 1-phosphate through an L-fuculokinase. The compound L-fuculose 1-phosphate reacts with an L-fuculose phosphate aldolase through a dihydroxyacetone phosphate and a lactaldehyde. Two pathways can both be used for degrading L-lactaldehyde, which the aerobic pathway facilitates the conversion from L-lactic acid to pyruvic acid via L-lactate dehydrogenase, and the anaerobic pathway facilitates conversion from lactaldehyde to propane-1,2-diol via lactaldehyde reductase. Under aerobic conditions, L-lactaldehyde is oxidized in two steps to pyruvate, thereby channeling all the carbons from fucose or rhamnose into central metabolic pathways. Under anaerobic conditions, L-lactaldehyde is reduced to L-1,2-propanediol, which is secreted into the environment.

Reactions among these elements
1. keto-L-rhamnulose => L-rhamnulofuranose

Proteins
Cytochrome c; Glycerol kinase; Pyruvate dehydrogenase

Genes in the diagram
HMPREF0016_01066, HMPREF0016_03322, HMPREF0016_03251, glpK, priA, HMPREF0016_01186, HMPREF0016_01590, HMPREF0016_01427, HMPREF0016_00774, dhaT, HMPREF0016_01725

Compounds and other labels in the diagram
(S)-lactaldehyde; (S)-Propane-1,2-diol; Adenosine diphosphate; Adenosine triphosphate; Dihydroxyacetone phosphate; Hydrogen Ion; keto-L-rhamnulose; L-fuculose; L-fuculose 1-phosphate; L-Lactic acid; L-rhamnulofuranose; L-rhamnulose 1-phosphate; NAD; NADH; oxidized electron acceptor; Protein; Pyruvic acid; Reduced acceptor; Water; α-L-fucopyranose; α-L-rhamnopyranose;  β-L-fucopyranose; β-L-rhamnopyranose